UMP biosynthesis via de novo pathway in Octadecabacter temperatus

Class: Pyrimidine metabolism. Proteins placed by automatic annotation (unreviewed entries).

Sub-pathway: (S)-dihydroorotate from bicarbonate
Step 1 of 3: carbamoyl-phosphate synthase (glutamine-hydrolyzing) (EC 6.3.5.5); glutaminase (EC 3.5.1.2). Genes: carA (OSB_21990, A0A0K0Y778)
  hydrogencarbonate + L-glutamine + 2 ATP + H2O = carbamoyl phosphate + L-glutamate + 2 ADP + phosphate + 2 H(+) [RHEA:18633]
  L-glutamine + H2O = L-glutamate + NH4(+) [RHEA:15889]
Step 1 of 3: carbamoyl-phosphate synthase (glutamine-hydrolyzing) (EC 6.3.5.5); carbamoyl-phosphate synthase (ammonia) (EC 6.3.4.16). Genes: carB (OSB_23720, A0A0K0Y7G0)
  hydrogencarbonate + L-glutamine + 2 ATP + H2O = carbamoyl phosphate + L-glutamate + 2 ADP + phosphate + 2 H(+) [RHEA:18633]
  hydrogencarbonate + NH4(+) + 2 ATP = carbamoyl phosphate + 2 ADP + phosphate + 2 H(+) [RHEA:18029]
Step 2 of 3: aspartate carbamoyltransferase (EC 2.1.3.2). Genes: pyrB (OSB_29060, A0A0K0Y8Y4)
  carbamoyl phosphate + L-aspartate = N-carbamoyl-L-aspartate + phosphate + H(+) [RHEA:20013]
Step 3 of 3: dihydroorotase (EC 3.5.2.3). Genes: pyrC_1 (OSB_20150, A0A0K0Y6F9)
  (S)-dihydroorotate + H2O = N-carbamoyl-L-aspartate + H(+) [RHEA:24296]

Sub-pathway: orotate from (S)-dihydroorotate (quinone route)
Step 1 of 1: dihydroorotate dehydrogenase (quinone) (EC 1.3.5.2). Genes: pyrD (OSB_22670, A0A0K0Y762)
  (S)-dihydroorotate + a quinone = orotate + a quinol [RHEA:30187]

Sub-pathway: UMP from orotate
Step 1 of 2: orotate phosphoribosyltransferase (EC 2.4.2.10). Genes: pyrE (OSB_20160, A0A0K0Y6L4)
  orotidine 5'-phosphate + diphosphate = orotate + 5-phospho-alpha-D-ribose 1-diphosphate [RHEA:10380]
Step 2 of 2: orotidine-5'-phosphate decarboxylase (EC 4.1.1.23). Genes: pyrF (OSB_29830, A0A0K0Y9A4)
  orotidine 5'-phosphate + H(+) = UMP + CO2 [RHEA:11596]
